Bacterial secretion system - Nocardia gipuzkoensis
KEGG pathway ngp03070
Organism: Nocardia gipuzkoensis (Prokaryotes > Bacteria > Actinomycetota > Nocardia)
Projected from a reference pathway through KEGG orthologs, so not all of it need apply to this organism.
Only part of this genome's gene assignments is listed here.
Class: Environmental Information Processing > Membrane transport

Gram-negative bacteria secrete a wide range of proteins whose functions include biogenesis of organelles, such as pilli and flagella, nutrient acquisition, virulence, and efflux of drugs and other toxins. Six distinct secretion systems have been shown to mediate protein export through the inner and outer membranes of Gram-negative bacteria. These pathways are highly conserved throughout the Gram-negative bacterial species. In Gram-positive bacteria, secreted proteins are commonly translocated across the single membrane by the Sec pathway or the two-arginine (Tat) pathway.

Genes:
secA (LTT66_19905): preprotein translocase subunit SecA [K03070; EC 7.4.2.8]
secD (LTT66_25135): preprotein translocase subunit SecD [K03072]
secE (LTT66_08435): preprotein translocase subunit SecE [K03073]
secF (LTT66_25140): preprotein translocase subunit SecF [K03074]
secG (LTT66_25915): preprotein translocase subunit SecG [K03075]
secY (LTT66_07590): preprotein translocase subunit SecY [K03076]
ffh (LTT66_23220): signal recognition particle protein [K03106; EC 3.6.5.4]
ftsY (LTT66_23195): fused signal recognition particle receptor [K03110]
tatA (LTT66_27225): sec-independent protein translocase protein TatA [K03116]
tatB (LTT66_19155): sec-independent protein translocase protein TatB [K03117]
tatC (LTT66_27230): sec-independent protein translocase protein TatC [K03118]
yajC (LTT66_25130): preprotein translocase subunit YajC [K03210]
yidC (LTT66_11770): YidC/Oxa1 family membrane protein insertase [K03217]
